# Protein biosynthesis > ribosome biogenesis > small ribosomal subunit (SSU) > SSU processome > pre-40S ribosomal subunit nuclear export > protein kinase (RIO2)

Organism: Triticum turgidum
Source: MapMan bin assignment (PLAZA 5.0)

Genes assigned to this bin (2):
- TRITD3Bv1G222970
- TRITD3Av1G234030

Identifier: 17.1.3.2.2.3
Parent bin: Protein biosynthesis > ribosome biogenesis > small ribosomal subunit (SSU) > SSU processome > pre-40S ribosomal subunit nuclear export
